L-tyrosine biosynthesis in Brettanomyces bruxellensis

Class: Amino-acid biosynthesis. Proteins placed by automatic annotation (unreviewed entries).

Sub-pathway: (4-hydroxyphenyl)pyruvate from prephenate (NADP(+) route)
Step 1 of 1: prephenate dehydrogenase (NADP(+)) (EC 1.3.1.13). Genes: TYR1 (DEBR0S6_09010G, A0A7D9H4D0)
  prephenate + NADP(+) = 3-(4-hydroxyphenyl)pyruvate + CO2 + NADPH [RHEA:21640]
